Heme O biosynthesis in Vreelandella subterranea

Class: Porphyrin-containing compound metabolism. Proteins placed by automatic annotation (unreviewed entries).

Sub-pathway: heme O from protoheme
Step 1 of 1: heme o synthase (EC 2.5.1.141). Genes: cyoE (SAMN04487958_104244, A0A1H9T8S4)
  heme b + (2E,6E)-farnesyl diphosphate + H2O = Fe(II)-heme o + diphosphate [RHEA:28070]
